# Histidine metabolism - Methanolacinia petrolearia
KEGG pathway mpi00340
Organism: Methanolacinia petrolearia (Prokaryotes > Archaea > Methanobacteriota > Methanolacinia)
Projected from a reference pathway through KEGG orthologs, so not all of it need apply to this organism.
Class: Metabolism > Amino acid metabolism

[Histidine biosynthesis, PRPP => histidine (module M00026, partly present)]
Step 1: 5-Phospho-alpha-D-ribose 1-diphosphate <=> 1-(5-Phospho-D-ribosyl)-ATP. 1-(5-Phospho-D-ribosyl)-ATP + Diphosphate <=> ATP + 5-Phospho-alpha-D-ribose 1-diphosphate (R01071, EC 2.4.2.17). Catalysed by ATP phosphoribosyltransferase: Mpet_2264.
Step 2: 1-(5-Phospho-D-ribosyl)-ATP => Phosphoribosyl-AMP. 1-(5-Phospho-D-ribosyl)-ATP + H2O <=> Phosphoribosyl-AMP + Diphosphate (R04035, EC 3.6.1.31). Catalysed by phosphoribosyl-ATP pyrophosphohydrolase: Mpet_2353.
Step 3: Phosphoribosyl-AMP => 5-(5-Phospho-D-ribosylaminoformimino)-1-(5-phosphoribosyl)-imidazole-4-carboxamide. Phosphoribosyl-AMP + H2O <=> 5-(5-Phospho-D-ribosylaminoformimino)-1-(5-phosphoribosyl)-imidazole-4-carboxamide (R04037, EC 3.5.4.19). Catalysed by phosphoribosyl-AMP cyclohydrolase: Mpet_1816.
Step 4: 5-(5-Phospho-D-ribosylaminoformimino)-1-(5-phosphoribosyl)-imidazole-4-carboxamide <=> N-(5'-Phospho-D-1'-ribulosylformimino)-5-amino-1-(5''-phospho-D-ribosyl)-4-imidazolecarboxamide (R04640, EC 5.3.1.16). Catalysed by phosphoribosylformimino-5-aminoimidazole carboxamide ribotide isomerase: Mpet_2263, Mpet_2360.
Step 5: N-(5'-Phospho-D-1'-ribulosylformimino)-5-amino-1-(5''-phospho-D-ribosyl)-4-imidazolecarboxamide => D-erythro-1-(Imidazol-4-yl)glycerol 3-phosphate. N-(5'-Phospho-D-1'-ribulosylformimino)-5-amino-1-(5''-phospho-D-ribosyl)-4-imidazolecarboxamide + L-Glutamine <=> D-erythro-1-(Imidazol-4-yl)glycerol 3-phosphate + 1-(5'-Phosphoribosyl)-5-amino-4-imidazolecarboxamide + L-Glutamate (R04558, EC 4.3.2.10). Catalysed by imidazole glycerol-phosphate synthase subunit HisF: Mpet_2578; imidazole glycerol-phosphate synthase subunit HisH: Mpet_1586.
Step 6: D-erythro-1-(Imidazol-4-yl)glycerol 3-phosphate => 3-(Imidazol-4-yl)-2-oxopropyl phosphate. D-erythro-1-(Imidazol-4-yl)glycerol 3-phosphate <=> 3-(Imidazol-4-yl)-2-oxopropyl phosphate + H2O (R03457, EC 4.2.1.19). Catalysed by imidazoleglycerol-phosphate dehydratase: Mpet_2262.
Step 7: 3-(Imidazol-4-yl)-2-oxopropyl phosphate <=> L-Histidinol phosphate. L-Histidinol phosphate + 2-Oxoglutarate <=> 3-(Imidazol-4-yl)-2-oxopropyl phosphate + L-Glutamate (R03243, EC 2.6.1.9). Catalysed by histidinol-phosphate aminotransferase: Mpet_2385.
Step 8: L-Histidinol phosphate => L-Histidinol. Reaction R03013. No gene is listed for this step.
Step 9: L-Histidinol => L-Histidinal. L-Histidinol + NAD+ <=> L-Histidinal + NADH + H+ (R03012, EC 1.1.1.23). Catalysed by histidinol dehydrogenase: Mpet_2395.
Step 10: L-Histidinal => L-Histidine. L-Histidinal + H2O + NAD+ <=> L-Histidine + NADH + H+ (R01163, EC 1.1.1.23). Catalysed by histidinol dehydrogenase: Mpet_2395.
